# Citrate cycle (TCA cycle) - Arcanobacterium canis
KEGG pathway acas00020
Organism: Arcanobacterium canis (Prokaryotes > Bacteria > Actinomycetota > Arcanobacterium)
Genes are placed on KEGG's reference pathway by orthology. The organism may not use every step.
Class: Metabolism > Carbohydrate metabolism

The citrate cycle (TCA cycle, Krebs cycle) is an important aerobic pathway for the final steps of the oxidation of carbohydrates and fatty acids. The cycle starts with acetyl-CoA, the activated form of acetate, derived from glycolysis and pyruvate oxidation for carbohydrates and from beta oxidation of fatty acids. The two-carbon acetyl group in acetyl-CoA is transferred to the four-carbon compound of oxaloacetate to form the six-carbon compound of citrate. In a series of reactions two carbons in citrate are oxidized to CO2 and the reaction pathway supplies NADH for use in the oxidative phosphorylation and other metabolic processes. The pathway also supplies important precursor metabolites including 2-oxoglutarate. At the end of the cycle the remaining four-carbon part is transformed back to oxaloacetate. According to the genome sequence data, many organisms seem to lack genes for the full cycle, but contain genes for specific segments.

## Pyruvate oxidation, pyruvate => acetyl-CoA (module M00307, complete in this genome)
(1) Pyruvate + Thiamin diphosphate => 2-(alpha-Hydroxyethyl)thiamine diphosphate. Pyruvate + Thiamin diphosphate <=> 2-(alpha-Hydroxyethyl)thiamine diphosphate + CO2 (R00014, EC 1.2.4.1). Catalysed by pyruvate dehydrogenase E1 component: aceE (P7079_04990).
(2) 2-(alpha-Hydroxyethyl)thiamine diphosphate + Enzyme N6-(lipoyl)lysine <=> [Dihydrolipoyllysine-residue acetyltransferase] S-acetyldihydrolipoyllysine + Thiamin diphosphate (R03270, EC 1.2.4.1). Catalysed by pyruvate dehydrogenase E1 component: aceE.
(3) [Dihydrolipoyllysine-residue acetyltransferase] S-acetyldihydrolipoyllysine <=> Acetyl-CoA + Enzyme N6-(dihydrolipoyl)lysine. Acetyl-CoA + Enzyme N6-(dihydrolipoyl)lysine <=> CoA + [Dihydrolipoyllysine-residue acetyltransferase] S-acetyldihydrolipoyllysine (R02569, EC 2.3.1.12). Catalysed by pyruvate dehydrogenase E2 component (dihydrolipoyllysine-residue acetyltransferase): sucB (P7079_04820).
Alternative to steps 1-3: Pyruvate => Acetyl-CoA. Pyruvate + CoA + NAD+ <=> Acetyl-CoA + CO2 + NADH + H+ (R00209, EC 1.2.1.104). Catalysed by pyruvate dehydrogenase E1 component: aceE; dihydrolipoyl dehydrogenase: lpdA (P7079_04815); pyruvate dehydrogenase E2 component (dihydrolipoyllysine-residue acetyltransferase): sucB.
(4) Enzyme N6-(dihydrolipoyl)lysine <=> Enzyme N6-(lipoyl)lysine. Enzyme N6-(dihydrolipoyl)lysine + NAD+ <=> Enzyme N6-(lipoyl)lysine + NADH + H+ (R07618, EC 1.8.1.4). Catalysed by dihydrolipoyl dehydrogenase: lpdA.

## Modules complete in this genome
Pyruvate oxidation, pyruvate => acetyl-CoA (M00307)
